N(7)-methylguanine-tRNA biosynthesis in Saccharothrix espanaensis DSM 44229

Class: tRNA modification. Proteins placed by automatic annotation (unreviewed entries).

Member: tRNA (guanine(46)-N(7))-methyltransferase (EC 2.1.1.33). Genes: trmB (BN6_84350, K0K5W6)
  guanosine(46) in tRNA + S-adenosyl-L-methionine = N(7)-methylguanosine(46) in tRNA + S-adenosyl-L-homocysteine [RHEA:42708]
